Organism: Salvia bowleyana
Source: MapMan bin assignment (PLAZA 5.0)

Genes assigned to this bin (1):
- SalBow4G1505

MapMan bin: RNA processing > organelle machinery > pre-mRNA splicing > mitochondrial RNA splicing > group-II intron splicing > splicing factor (mTERF)
Identifier: 16.11.4.2.1.5
Parent bin: RNA processing > organelle machinery > pre-mRNA splicing > mitochondrial RNA splicing > group-II intron splicing
